Styrene degradation - Microvirga sp. 17 mud 1-3
KEGG pathway miv00643
Organism: Microvirga sp. 17 mud 1-3 (Prokaryotes > Bacteria > Alphaproteobacteria > Microvirga)
Derived from the reference map by orthology, which does not show that the pathway is active here.
Class: Metabolism > Xenobiotics biodegradation and metabolism

Reactions:
- Homogentisate => 4-Maleylacetoacetate. Homogentisate + Oxygen <=> 4-Maleylacetoacetate (R02519, EC 1.13.11.5). Catalysed by homogentisate 1,2-dioxygenase: C4E04_12775.
- 4-Maleylacetoacetate <=> 4-Fumarylacetoacetate (R03181, EC 5.2.1.2). Catalysed by maleylacetoacetate isomerase: maiA (C4E04_12765).
- 4-Fumarylacetoacetate => Fumarate + Acetoacetate. Acetoacetate + Fumarate <=> 4-Fumarylacetoacetate + H2O (R01364, EC 3.7.1.2). Catalysed by fumarylacetoacetate (FAA) hydrolase: C4E04_12785.
- Acrylic acid => Propenoyl-CoA. Acetyl-CoA + Acrylic acid <=> Acetate + Propenoyl-CoA (R05509, EC 2.8.3.12). Catalysed by glutaconate CoA-transferase, subunit A: C4E04_12980; glutaconate CoA-transferase, subunit B: C4E04_12975.
- 3-Vinylcatechol => 2-Hydroxy-6-oxoocta-2,4,7-trienoate. 3-Vinylcatechol + Oxygen <=> 2-Hydroxy-6-oxoocta-2,4,7-trienoate (R05404, EC 1.13.11.2). Catalysed by catechol 2,3-dioxygenase: C4E04_16560.
